# Solute transport > carrier-mediated transport > MPC pyruvate carrier complex

Organism: Salvia bowleyana
Source: MapMan bin assignment (PLAZA 5.0)

Solute transport > carrier-mediated transport > MPC pyruvate carrier complex > component MPC1 (3):
- SalBow1G8061
- SalBow5G3501
- SalBow5G4523

Solute transport > carrier-mediated transport > MPC pyruvate carrier complex > component MPC2 (3):
- SalBow1G0262
- SalBow5G0377
- SalBow8G5509

Identifier: 24.2.22
Parent bin: Solute transport > carrier-mediated transport
Child terms with annotated genes: Solute transport > carrier-mediated transport > MPC pyruvate carrier complex > component MPC1 (3); Solute transport > carrier-mediated transport > MPC pyruvate carrier complex > component MPC2 (3)
